# Vibrio vulnificus SUKU_G2

Carbohydrate-active enzymes of this genome, by CAZy family (locus or protein name [GenBank protein]).
Taxonomy ID: 672
Lineage: cellular organisms; Bacteria; Pseudomonadati; Pseudomonadota; Gammaproteobacteria; Vibrionales; Vibrionaceae; Vibrio
Glycoside Hydrolases (GH) in 50 proteins; GlycosylTransferases (GT) in 35 proteins; Polysaccharide Lyases (PL) in 3 proteins; Carbohydrate Esterases (CE) in 6 proteins; Auxiliary Activitys (AA) in 2 proteins; Carbohydrate-Binding Modules (CBM) in 24 proteins

GH1 (1): RAR94_16780 [XNL62688.1]
GH2 (3): RAR94_10515 (EbgA) [XNL59322.1]; RAR94_16490 [XNL62631.1]; RAR94_16615 [XNL62655.1]
GH3 (2): RAR94_02030 (NagZ) [XNL60404.1]; RAR94_16705 [XNL62673.1]
GH4 (2): RAR94_17755 [XNL62875.1]; RAR94_11770 [XNL59554.1]
GH9 (1): RAR94_10980 [XNL59411.1]
GH13 (7): RAR94_18880 [XNL61615.1]; RAR94_20375 [XNL61904.1]; RAR94_15740 [XNL62487.1]; RAR94_02830 (TreC) [XNL60560.1]; RAR94_21175 [XNL62055.1]; RAR94_17045 [XNL62738.1]; RAR94_15660 [XNL62471.1]
GH13+CBM69 (1): RAR94_16290 [XNL62593.1]
GH16 (1): RAR94_16720 [XNL62676.1]
GH17 (1): RAR94_16725 [XNL62677.1]
GH18 (1): RAR94_21925 [XNL62188.1]
GH18+CBM5 (1): RAR94_17105 [XNL62750.1]
GH20 (3): RAR94_14350 [XNL62225.1]; RAR94_03040 [XNL60598.1]; RAR94_10990 [XNL59413.1]
GH23 (3): RAR94_02060 (SltY) [XNL60410.1]; RAR94_11685 (MltC) [XNL59546.1]; RAR94_02600 (MltF) [XNL60516.1]
GH23+CBM50+CBM50+CBM50 (1): RAR94_10020 [XNL59223.1]
GH36 (2): RAR94_05400 [XNL61046.1]; RAR94_16610 [XNL62654.1]
GH38 (1): RAR94_15745 [XNL62488.1]
GH63 (1): RAR94_10535 (YgjK) [XNL59326.1]
GH73 (1): RAR94_03160 (FlgJ) [XNL60621.1]
GH77 (1): RAR94_16965 (MalQ) [XNL62722.1]
GH94 (1): RAR94_10995 [XNL59414.1]
GH102 (1): RAR94_10365 (MltA) [XNL59292.1]
GH103 (1): RAR94_03585 [XNL60704.1]
GH108 (1): RAR94_03615 [XNL60710.1]
GH133 (1): RAR94_17055 [XNL62740.1]
GH149 (1): RAR94_16735 [XNL62679.1]
GHnc (2): RAR94_11240 [XNL61429.1]; RAR94_06700 [XNL61296.1]
GT1 (1): RAR94_01295 [XNL60261.1]
GT2 (7): RAR94_00465 [XNL60099.1]; RAR94_07795 [XNL58811.1]; RAR94_06385 [XNL61235.1]; RAR94_00525 [XNL60111.1]; RAR94_00715 [XNL60147.1]; RAR94_03935 [XNL60771.1]; RAR94_00520 [XNL60110.1]
GT4 (13): RAR94_00580 (fragment) [XNL60122.1]; RAR94_18670 [XNL61574.1]; RAR94_00585 (fragment) [XNL61452.1]; RAR94_07790 [XNL58810.1]; RAR94_07785 [XNL58809.1]; RAR94_00705 [XNL60145.1]; RAR94_00710 [XNL60146.1]; RAR94_18680 [XNL61576.1]; RAR94_00530 [XNL60112.1]; RAR94_06420 [XNL61242.1]; RAR94_06390 [XNL61236.1]; RAR94_06430 [XNL61244.1]; RAR94_06425 [XNL61243.1]
GT5 (1): RAR94_08980 (GlgA) [XNL59029.1]
GT9 (3): RAR94_00470 [XNL60100.1]; RAR94_00600 (WaaF) [XNL60125.1]; RAR94_00460 [XNL60098.1]
GT19 (1): RAR94_10065 (LpxB) [XNL59232.1]
GT28 (1): RAR94_01640 (MurG) [XNL60327.1]
GT30 (1): RAR94_00595 (WaaA) [XNL60124.1]
GT35 (1): RAR94_16970 [XNL62723.1]
GT51 (2): RAR94_12230 [XNL59642.1]; RAR94_11060 (MrcB) [XNL59427.1]
GT119 (2): RAR94_02875 (RodA) [XNL60569.1]; RAR94_01635 (FtsW) [XNL60326.1]
GT121 (1): RAR94_06410 [XNL61240.1]
GTnc (1): RAR94_06400 [XNL61238.1]
PL2 (1): RAR94_15690 [XNL62477.1]
PL9 (1): RAR94_15675 [XNL62474.1]
PL22 (1): RAR94_15665 [XNL62472.1]
CE4+CBM12+CBM12 (1): RAR94_11790 (CoD) [XNL59558.1]
CE9 (3): RAR94_14645 (NagA) [XNL62277.1]; RAR94_03345 (NagA) [XNL60658.1]; RAR94_17910 (NagA) [XNL62903.1]
CE11 (1): RAR94_01665 (LpxC) [XNL60332.1]
CEnc (1): RAR94_15285 [XNL62400.1]
AA10+CBM5 (1): RAR94_16925 [XNL62714.1]
AA10+CBM73 (1): RAR94_19385 (GbpA) [XNL61712.1]
CBM5 (1): RAR94_15025 [XNL62349.1]
CBM5+CBM73 (1): RAR94_06135 [XNL61379.1]
CBM5+CBM73+GH18 (1): RAR94_10230 [XNL59265.1]
CBM5+GH18 (1): RAR94_20200 [XNL61870.1]
CBM5+GH19 (1): RAR94_02390 [XNL60475.1]
CBM13 (1): RAR94_21195 [XNL62059.1]
CBM32 (1): RAR94_15695 [XNL62478.1]
CBM34+GH13 (1): RAR94_08210 (MalZ) [XNL58892.1]
CBM41+CBM41+CBM48+GH13 (1): RAR94_17035 (PulA) [XNL62736.1]
CBM48+GH13 (2): RAR94_16960 (GlgB) [XNL62721.1]; RAR94_17070 (GlgX) [XNL62743.1]
CBM50 (2): RAR94_11320 [XNL61430.1]; RAR94_13555 [XNL59895.1]
CBM50+CBM50+CBM50 (1): RAR94_12615 [XNL59714.1]
CBM73+GH18 (1): RAR94_07620 [XNL58777.1]